# Fructose and mannose metabolism - Aerococcus viridans
KEGG pathway avs00051
Organism: Aerococcus viridans (Prokaryotes > Bacteria > Bacilli > Aerococcus)
Derived from the reference map by orthology, which does not show that the pathway is active here.
Class: Metabolism > Carbohydrate metabolism

Reactions:
* D-Fructose 6-phosphate <=> D-Mannose 6-phosphate. D-Mannose 6-phosphate <=> D-Fructose 6-phosphate (R00772, EC 5.3.1.8). Catalysed by mannose-6-phosphate isomerase: AWM76_00895.
* D-Fructose => D-Fructose 6-phosphate. ATP + D-Fructose <=> ADP + D-Fructose 6-phosphate (R00760, EC 2.7.1.4). Catalysed by fructokinase: AWM76_06950.
* D-Fructose 6-phosphate => D-Fructose 1,6-bisphosphate. ATP + D-Fructose 6-phosphate <=> ADP + D-Fructose 1,6-bisphosphate (R00756, EC 2.7.1.11). Catalysed by 6-phosphofructokinase 1: AWM76_03790.
* D-Fructose 1,6-bisphosphate => D-Fructose 6-phosphate. D-Fructose 1,6-bisphosphate + H2O <=> D-Fructose 6-phosphate + Orthophosphate (R00762, EC 3.1.3.11). Catalysed by fructose-1,6-bisphosphatase III: AWM76_04835.
* D-Fructose 1,6-bisphosphate <=> D-Glyceraldehyde 3-phosphate. D-Fructose 1,6-bisphosphate <=> Glycerone phosphate + D-Glyceraldehyde 3-phosphate (R01068, EC 4.1.2.13). Catalysed by fructose-bisphosphate aldolase, class I: AWM76_02135, AWM76_08605.
* D-Glyceraldehyde 3-phosphate <=> Glycerone phosphate (R01015, EC 5.3.1.1). Catalysed by triosephosphate isomerase (TIM): tpiA (AWM76_04765).
* D-Fructose 1-phosphate <=> Glycerone phosphate + D-Glyceraldehyde (R02568, EC 4.1.2.13). Catalysed by fructose-bisphosphate aldolase, class I: AWM76_02135, AWM76_08605.
* D-Fructose 1-phosphate => D-Fructose 1,6-bisphosphate. ATP + D-Fructose 1-phosphate <=> ADP + D-Fructose 1,6-bisphosphate (R13203, EC 2.7.1.56). Catalysed by 1-phosphofructokinase: AWM76_05310.
* D-Fructose => D-Fructose 1-phosphate. Protein N(pi)-phospho-L-histidine + D-Fructose <=> Protein histidine + D-Fructose 1-phosphate (R03232, EC 2.7.1.202). Catalysed by fructose PTS system EIIBC or EIIC component: AWM76_05315.
* D-Mannose => D-Mannose 6-phosphate. Protein N(pi)-phospho-L-histidine + D-Mannose <=> Protein histidine + D-Mannose 6-phosphate (R02630, EC 2.7.1.191). Catalysed by mannose PTS system EIIAB component: AWM76_00875; mannose PTS system EIIC component: AWM76_00880; mannose PTS system EIID component: AWM76_00885.
* D-Mannitol 1-phosphate <=> D-Fructose 6-phosphate. D-Mannitol 1-phosphate + NAD+ <=> D-Fructose 6-phosphate + NADH + H+ (R00758, EC 1.1.1.17). Catalysed by mannitol-1-phosphate 5-dehydrogenase: AWM76_10065.
* Mannitol => D-Mannitol 1-phosphate. Protein N(pi)-phospho-L-histidine + Mannitol <=> Protein histidine + D-Mannitol 1-phosphate (R02704, EC 2.7.1.197). Catalysed by mannitol PTS system EIIA component: AWM76_10070; mannitol PTS system EIICBA or EIICB component: AWM76_10080.
